A KEGG organism pathway
Organism: Porphyrobacter sp. LM 6 (Prokaryotes > Bacteria > Alphaproteobacteria > Porphyrobacter)
Genes are placed on KEGG's reference pathway by orthology. The organism may not use every step.

[Reactions]
L-Aspartate => 4-Phospho-L-aspartate. ATP + L-Aspartate <=> ADP + 4-Phospho-L-aspartate (R00480, EC 2.7.2.4). Catalysed by aspartate kinase: BG023_1194.
Sulfate => Adenylyl sulfate. ATP + Sulfate <=> Diphosphate + Adenylyl sulfate (R00529, EC 2.7.7.4). Catalysed by bifunctional enzyme CysN/CysC: BG023_11251; sulfate adenylyltransferase subunit 2: BG023_11250.
Pyruvate + L-Aspartate 4-semialdehyde => (2S,4S)-4-Hydroxy-2,3,4,5-tetrahydrodipicolinate. L-Aspartate 4-semialdehyde + Pyruvate <=> (2S,4S)-4-Hydroxy-2,3,4,5-tetrahydrodipicolinate + H2O (R10147, EC 4.3.3.7). Catalysed by 4-hydroxy-tetrahydrodipicolinate synthase: BG023_112232.
(2S,4S)-4-Hydroxy-2,3,4,5-tetrahydrodipicolinate => 2,3,4,5-Tetrahydrodipicolinate. 2,3,4,5-Tetrahydrodipicolinate + NAD+ + H2O <=> (2S,4S)-4-Hydroxy-2,3,4,5-tetrahydrodipicolinate + NADH + H+ (R04198, EC 1.17.1.8). Catalysed by 4-hydroxy-tetrahydrodipicolinate reductase: BG023_115.
(2S,4S)-4-Hydroxy-2,3,4,5-tetrahydrodipicolinate => 2,3,4,5-Tetrahydrodipicolinate. 2,3,4,5-Tetrahydrodipicolinate + NADP+ + H2O <=> (2S,4S)-4-Hydroxy-2,3,4,5-tetrahydrodipicolinate + NADPH + H+ (R04199, EC 1.17.1.8). Catalysed by 4-hydroxy-tetrahydrodipicolinate reductase: BG023_115.

[Other genes on the map]
BG023_112167: aspartate semialdehyde dehydrogenase [K00133; EC 1.2.1.11]

[Compounds on the reference map, across all species]
S-Adenosyl-L-methionine; Pyruvate; L-Aspartate; Sulfate; L-Arginine; L-Serine; L-Tyrosine; L-Threonine; Adenylyl sulfate; L-Aspartate 4-semialdehyde; Isonocardicin A; 3-(4-Hydroxyphenyl)pyruvate; Nocardicin E; Nocardicin A; 4-Phospho-L-aspartate; (S)-4-Hydroxymandelate; 4-Hydroxyphenylglyoxylate; 2,3,4,5-Tetrahydrodipicolinate; N-Acetyl-L-2-amino-6-oxopimelate; L-4-Hydroxyphenylglycine; SQ 26180; Nocardicin C; Isonocardicin C; Nocardicin G; (2S,4S)-4-Hydroxy-2,3,4,5-tetrahydrodipicolinate; C20911; C20912; C20913; C20914; C20915; C20916; Tabtoxin; Tabtoxinine-beta-lactam; Isotabtoxin; Tabtoxinine-delta-lactam; N1-Acetyl-tabtoxinine-beta-lactam; Sulfazecin; MM 42842; 3alpha-Hydroxy-3-aminoacylmonobactamic acid

The pathway described above: Monobactam biosynthesis - Porphyrobacter sp. LM 6
KEGG pathway porl00261
Class: Metabolism > Biosynthesis of other secondary metabolites

Monobactams are beta-lactam antibiotics containing a monocyclic beta-lactam nucleus, which is structurally different from penicillin and cephalosporin core structures with another fused ring. This diagram shows biosynthesis of nocardicin A, a naturally occurring monobactam, via the pentapeptide formed by condensation of L-4-hydroxyphenylglycine (L-pHPG), L-arginine and L-serine. Other naturally occurring monobactams are also shown but the biosynthetic pathway is not yet fully characterized. Sulfazecin and other 3-aminomonobactamic acid derivatives are derived from serine or threonine, and tabtoxinine-beta-lactam is a phytotoxin. Aztreonam, a synthetic monobactam originally isolated as SQ 26,180 from Chromobacterium violaceum, is the first clinically used monobactam.

[Related pathways]
Alanine, aspartate and glutamate metabolism; Glycine, serine and threonine metabolism; Lysine biosynthesis; Phenylalanine, tyrosine and tryptophan biosynthesis
